Vitamin B12 metabolism in Flaviflexus massiliensis SIT4
Subsystem of AGORA2 Flaviflexus massiliensis SIT4, a genome-scale metabolic model of Flaviflexus massiliensis SIT4, version 2.01. It holds 6 reactions.

- ATP + Cobinamide + proton <-> Adenosyl cobinamide + triphosphate(5-) in the cytosol. Cobinamide adenyltransferase (EC 2.5.1.17), no gene assigned.
- Adenosyl cobinamide + ATP -> Adenosyl cobinamide phosphate + ADP + proton in the cytosol. Adenosyl cobinamide kinase (EC 2.7.1.156), no gene assigned.
- Adenosyl cobinamide phosphate + GTP + proton -> Adenosine-GDP-cobinamide + Diphosphate in the cytosol. Adenosyl cobinamide phosphate guanyltransferase (EC 2.7.1.156), no gene assigned.
- Adenosine-GDP-cobinamide + N1-(alpha-D-ribosyl)-5,6-dimethylbenzimidazole -> Adenosylcobalamin + GMP + proton in the cytosol. Adenosylcobalamin 5-phosphate synthase (EC 3.1.3.73), no gene assigned.
- 2 S-Adenosyl-L-methionine + Coproporphyrinogen III -> 2 Carbon dioxide + 2 5-Deoxyadenosine + 2 L-methionine + Protoporphyrinogen IX in the cytosol. Oxygen Independent coproporphyrinogen-III oxidase (EC 1.3.99.22), no gene assigned.
- N1-(5-Phospho-alpha-D-ribosyl)-5,6-dimethylbenzimidazole + Water -> hydrogenphosphate + N1-(alpha-D-ribosyl)-5,6-dimethylbenzimidazole in the cytosol. alpha-ribazole 5-phosphate phosphatase (EC 3.1.3.-), no gene assigned.